TRNA-queuosine biosynthesis in Leminorella richardii

Class: tRNA modification. Proteins placed by automatic annotation (unreviewed entries).

Member: preQ1 synthase (EC 1.7.1.13). Genes: queF (NCTC12151_00697, A0A2X4UAW5)
  7-aminomethyl-7-carbaguanine + 2 NADP(+) = 7-cyano-7-carbaguanine + 2 NADPH + 3 H(+) [RHEA:13409]
Member: tRNA-guanosine(34) preQ1 transglycosylase (EC 2.4.2.29). Genes: tgt (NCTC12151_02386, A0A2X4V129)
  7-aminomethyl-7-carbaguanine + guanosine(34) in tRNA = 7-aminomethyl-7-carbaguanosine(34) in tRNA + guanine [RHEA:24104]
Member: S-adenosylmethionine:tRNA ribosyltransferase-isomerase (EC 2.4.99.17). Genes: queA (NCTC12151_02387, A0A2X4V972)
  7-aminomethyl-7-carbaguanosine(34) in tRNA + S-adenosyl-L-methionine = epoxyqueuosine(34) in tRNA + adenine + L-methionine + 2 H(+) [RHEA:32155]
Member: epoxyqueuosine reductase (EC 1.17.99.6). Genes: queG (NCTC12151_03125, A0A2X4UYQ6)
  epoxyqueuosine(34) in tRNA + AH2 = queuosine(34) in tRNA + A + H2O [RHEA:32159]
